Glutathione biosynthesis in Schistosoma mattheei

Class: Sulfur metabolism. Proteins placed by automatic annotation (unreviewed entries).

Sub-pathway: glutathione from L-cysteine and L-glutamate
Step 1 of 2: glutamate--cysteine ligase (EC 6.3.2.2). Genes: SMTD_LOCUS8287 (A0A183P1Q1), SMTD_LOCUS13781 (A0A183PHE5)
  L-cysteine + L-glutamate + ATP = gamma-L-glutamyl-L-cysteine + ADP + phosphate + H(+) [RHEA:13285]
